Organism: Chloropsis hardwickii. Proteins placed by automatic annotation (unreviewed entries).

Other members. Genes: Cyp7a1 (CHLHAR_R06495, A0A850UM78)

Pathway: bile acid biosynthesis (lipid metabolism) in Chloropsis hardwickii.
